Glycerolipid metabolism - Flavobacterium crocinum
KEGG pathway fcr00561
Organism: Flavobacterium crocinum (Prokaryotes > Bacteria > Bacteroidota > Flavobacterium)
The steps and any description are KEGG's general ones. This genome's genes are matched to them by orthology.
Class: Metabolism > Lipid metabolism

## Reactions
  1-Acyl-sn-glycerol 3-phosphate => Phosphatidate. Phosphatidate + CoA <=> 1-Acyl-sn-glycerol 3-phosphate + Acyl-CoA (R02241, EC 2.3.1.51). Catalysed by 1-acyl-sn-glycerol-3-phosphate acyltransferase: HYN56_04850, HYN56_04995.
  Glycerol => sn-Glycerol 3-phosphate. ATP + Glycerol <=> ADP + sn-Glycerol 3-phosphate (R00847, EC 2.7.1.30). Catalysed by glycerol kinase: HYN56_10965.
  1,2-Diacyl-sn-glycerol => Phosphatidate. ATP + 1,2-Diacyl-sn-glycerol <=> ADP + Phosphatidate (R02240, EC 2.7.1.107). Catalysed by diacylglycerol kinase (ATP): HYN56_11655.
  Digalactosyl-diacylglycerol => 1,2-Diacyl-3-beta-D-galactosyl-sn-glycerol. Digalactosyl-diacylglycerol + H2O <=> 1,2-Diacyl-3-beta-D-galactosyl-sn-glycerol + D-Galactose (R04470, EC 3.2.1.22). Catalysed by alpha-galactosidase: HYN56_20785, HYN56_24355.
  D-Glyceraldehyde <=> D-Glycerate. D-Glyceraldehyde + NAD+ + H2O <=> D-Glycerate + NADH + H+ (R01752, EC 1.2.1.3). Catalysed by aldehyde dehydrogenase (NAD+): HYN56_08515, HYN56_23060.
  Glycerol <=> D-Glyceraldehyde. Glycerol + NADP+ <=> D-Glyceraldehyde + NADPH + H+ (R01041, EC 1.1.1.2). Catalysed by alcohol dehydrogenase (NADP+): HYN56_15145.
